Glycogen biosynthesis in Schistosoma mansoni

Class: Glycan biosynthesis. Proteins placed by automatic annotation (unreviewed entries).

Member: glycogen(starch) synthase (EC 2.4.1.11). Genes: A0A3Q0KCW2
  [(1->4)-alpha-D-glucosyl](n) + UDP-alpha-D-glucose = [(1->4)-alpha-D-glucosyl](n+1) + UDP + H(+) [RHEA:18549]
Member: UTP--glucose-1-phosphate uridylyltransferase (EC 2.7.7.9). Genes: A0A3Q0KM39
  alpha-D-glucose 1-phosphate + UTP + H(+) = UDP-alpha-D-glucose + diphosphate [RHEA:19889]
